L-ascorbate degradation V

Organism: Zea mays CML228
Source: MaizeGDB_E2P2_CML228 E2P2 pathway table (computationally predicted pathway/genome database)

Identifier: PWY-6959
Pathway class: L-Ascorbate Degradation
Evidence in the reference record: computational

Summary (from the reference record of this pathway):
Summary from MetaCyc:

General Background

L-ascorbate, also known as vitamin C, fulfils multiple essential roles in both plants and animals. Being a strong reducing agent, it functions as an antioxidant and a redox buffer. It is also a cofactor for several enzymes, which are involved in many important pathways, including collagen hydroxylation, carnitine biosynthesis, norepinephrine biosynthesis, and hormone and tyrosine metabolism. In plants L-ascorbate is also implicated in defense against pathogens and in control of plant growth and development. A significant proportion of a plant’s ascorbate is found in the apoplast (the aqueous solution permeating the cell walls) [PMID 15608627].

Under aerobic conditions L-ascorbate is oxidized in cells to dehydroascorbate (via the radical monodehydroascorbate radical), which can be recycled back to ascorbate by the ascorbate glutathione cycle. However, once formed, dehydroascorbate can be further broken down in vivo by irreversible reactions, escaping the ascorbate glutathione cycle.

Several pathways for the irreversible catabolism of ascorbate have been described. Facultatively aerobic bacteria such as Escherichia coli and Klebsiella pneumoniae degrade L-ascorbate by different pathways under aerobic and anaerobic conditions (see L-ascorbate degradation II (bacterial, aerobic) and L-ascorbate degradation I (bacterial, anaerobic)). The anaerobic pathway begins with phosphorylation of ascorbate (mediated by a PTS-type transporter), while the aerobic pathway proceeds via 2,3-didehydro-L-gulonate. Both pathways produce D-xylulose 5-phosphate, a centeral metabolite that is fed into the pentose phosphate pathway [PMID 18708499].

Plants from the Vitaceae family (e.g. grapes) metabolize ascorbate to L-tartrate via the intermediates 2-keto-L-gulonate and L-idonate (see pathway L-ascorbate degradation IV). The tartrate skeleton is derived from carbons 1-4 of L-ascorbate, indicating a cleavage between carbons 4 and 5 [PMID 16567629]. 

The geraniaceous plant Pelargonium crispum metabolizes ascorbate to L-tartrate and oxalate via a different pathway, with L-threonate, rather than L-idonate, as an intermediate (see pathway L-ascorbate degradation III). In this case the tartrate skeleton is derived from carbons 3-6 of L-ascorbate, indicating a cleavage between carbons 2 and 3 [PMID 15862089]. Grapes are also known to accumulate oxalate, and thus may be using both pathways to generate tartrate.

About This Pathway

2,3-didehydro-L-gulonate (DKG) is a well established degradation product of dehydroascorbate (DHA), although the pathway(s) it is involved in are not well characterized. A study of ascorbate degradation by human lens homogenates found that under non-oxidative conditions DHA was hydrolyzed to DKG, which was subsequently converted to oxalate and L-erythrulose [PMID 10727845]. These findings contradicted an earlier study of L-ascorbate degradation into oxalate in several plants, which found that DKG was a very poor substrate for oxalate production (although it is possible that the pathways differ among plants and animals) [PMID 16659288].

This pathway describes the findings of a careful study that evaluated the different chemical reactions involved in DHA catabolism in the plant apoplast [PMID 21846329]. The study determined that DHA is a branch point in ascorbate catabolism - under oxidative conditions it is oxidized to oxalate and its esters (see L-ascorbate degradation III), while under non-oxidative conditions it is hydrolyzed to DKG. The oxidation:hydrolysis ratio is determined by the concentration of reactive oxygen species. 

Under non-enzymatic, non-oxidative conditions, DKG was formed slowly and converted to 2-carboxy-L-xylonolactone, which was reversibly de-lactonized to 2-carboxy-L-threo-pentonate [PMID 21846329]. There was little evidence for enzyme activity in the catabolism of DKG. The presence of either L-ascorbate or hydrogen peroxide supressed the formation of 2-carboxy-L-xylonolactone, suggesting that DKG was diverted under these conditions to competing oxidative pathways.

The fact that the pathway proceeds non-enzymatically suggests that it may occur in the apoplast of most, if not all plants.

Reactions in order:
1. 2 L-ascorbate + hydrogen peroxide => L-ascorbate + dehydroascorbate + 2 H2O (EC 1.11.1.11; RXN-12440; spontaneous)
   enzyme: L-ascorbate peroxidase, encoded by Zm00022ab013120, Zm00022ab024710, Zm00022ab029940, Zm00022ab036000, Zm00022ab044520, Zm00022ab072140, Zm00022ab082900, Zm00022ab113460, Zm00022ab113760, Zm00022ab176570, Zm00022ab181830, Zm00022ab194500, Zm00022ab205630, Zm00022ab212610, Zm00022ab247160, Zm00022ab269670, Zm00022ab366460, Zm00022ab371480, Zm00022ab393440, Zm00022ab402250, Zm00022ab414510, Zm00022ab426410, Zm00022ab460000
2. dehydroascorbate + H2O + H+ => dehydroascorbate (bicyclic form) (RXN-12862; spontaneous)
3. dehydroascorbate (bicyclic form) => 2,3-didehydro-L-gulonate + H+ (RXN-12861; spontaneous)
   follows step 1
4. 2,3-didehydro-L-gulonate => 2-carboxy-L-xylonolactone (RXN-12870; spontaneous)
5. 2-carboxy-L-xylonolactone + H2O => 2-carboxy-L-threo-pentonate + H+ (RXN-12871; spontaneous)

Genes (23): Zm00022ab013120, Zm00022ab024710, Zm00022ab029940, Zm00022ab036000, Zm00022ab044520, Zm00022ab072140, Zm00022ab082900, Zm00022ab113460, Zm00022ab113760, Zm00022ab176570, Zm00022ab181830, Zm00022ab194500, Zm00022ab205630, Zm00022ab212610, Zm00022ab247160, Zm00022ab269670, Zm00022ab366460, Zm00022ab371480, Zm00022ab393440, Zm00022ab402250, Zm00022ab414510, Zm00022ab426410, Zm00022ab460000
